# Styrene degradation - Blastochloris tepida
KEGG pathway blag00643
Organism: Blastochloris tepida (Prokaryotes > Bacteria > Alphaproteobacteria > Blastochloris)
The steps and any description are KEGG's general ones. This genome's genes are matched to them by orthology.
Class: Metabolism > Xenobiotics biodegradation and metabolism

## Reactions
  Acrylamide => Acrylic acid. Acrylic acid + Ammonia <=> Acrylamide + H2O (R05551, EC 3.5.1.4). Catalysed by amidase: BLTE_04400.
  2-Phenylacetamide => Phenylacetic acid. 2-Phenylacetamide + H2O <=> Phenylacetic acid + Ammonia (R02540, EC 3.5.1.4). Catalysed by amidase: BLTE_04400.
